A KEGG organism pathway
Organism: Nitrosopumilus oxyclinae (Prokaryotes > Archaea > Nitrososphaerota > Nitrosopumilus)
Genes are placed on KEGG's reference pathway by orthology. The organism may not use every step.

## Genes
  C5F49_07800: single-stranded DNA exonuclease RecJ [K07462; EC 3.1.-.-]
  C5F49_00520: recombinase RecA [K04482]

This pathway is Homologous recombination - Nitrosopumilus oxyclinae.
KEGG pathway nox03440
Class: Genetic Information Processing > Replication and repair
